One subsystem of EMBL GEMs Corallococcus coralloides DSM 2259, a genome-scale metabolic model of Corallococcus coralloides DSM 2259: 11 reactions and 15 genes.
The model file names no subsystems; reactions are grouped by the subsystem or pathway that their identifiers have in BiGG, VMH, KEGG or MetaCyc, so a group may be only a fragment of its pathway.

reaction | equation | compartment | EC | gene rule | PMID
Oxoglutarate dehydrogenase (dihydrolipoamide S-succinyltransferase) | Coenzyme A + S Succinyldihydrolipoamide -> Succinyl-CoA + Dihydrolipoamide | cytosol | 2.3.1.61 | WP_014399358.1 | -
Succinyl-CoA synthetase (ADP-forming) | ATP + Coenzyme A + Succinate <-> ADP + Phosphate + Succinyl-CoA | cytosol | 6.2.1.5 | WP_014397303.1 and WP_014397304.1 | -
Fumarase | Fumarate + H2O <-> L-Malate | cytosol | 4.2.1.2 | WP_014395580.1 or WP_014399811.1 | -
Malate dehydrogenase | L-Malate + Nicotinamide adenine dinucleotide <-> H+ + Nicotinamide adenine dinucleotide - reduced + Oxaloacetate | cytosol | 1.1.1.37 | WP_014397307.1 | -
Citrate synthase | Acetyl-CoA + H2O + Oxaloacetate -> Citrate + Coenzyme A + H+ | cytosol | 2.3.3.3 | WP_014397329.1 or WP_014400378.1 or WP_052313102.1 | -
Aconitase | Citrate <-> Isocitrate | cytosol | 4.2.1.3 | WP_014394104.1 | -
Aconitase (half-reaction B, Isocitrate hydro-lyase) | Cis-Aconitate + H2O <-> Isocitrate | cytosol | 4.2.1.3 | WP_014394104.1 | -
Isocitrate dehydrogenase (NADP) | Isocitrate + Nicotinamide adenine dinucleotide phosphate <-> 2-Oxoglutarate + CO2 + Nicotinamide adenine dinucleotide phosphate - reduced | cytosol | 1.1.1.42 | WP_014397308.1 | -
2 oxoglutarate decarboxylase | 2-Oxoglutarate + H+ -> CO2 + Succinic semialdehyde | cytosol | 4.1.1.71 | WP_014397320.1 | -
Aconitase (half-reaction A, Citrate hydro-lyase) | Citrate <-> Cis-Aconitate + H2O | cytosol | 4.2.1.3 | WP_014394104.1 | -
Succinate dehydrogenase | Flavin adenine dinucleotide reduced + Fumarate -> Flavin adenine dinucleotide oxidized + Succinate | cytosol | 1.3.5.1 | WP_014393864.1 and WP_014397305.1 and WP_014397306.1 | -

Subsystem: Citric Acid Cycle